Organism: Falsigemmobacter faecalis. Proteins placed by automatic annotation (unreviewed entries).

Member: apolipoprotein N-acyltransferase (EC 2.3.1.269). Genes: lnt (EG244_10530, A0A3P3DJQ8), lnt (EG244_00125, A0A3P3DXA1)
  N-terminal S-1,2-diacyl-sn-glyceryl-L-cysteinyl-[lipoprotein] + a glycerophospholipid = N-acyl-S-1,2-diacyl-sn-glyceryl-L-cysteinyl-[lipoprotein] + a 2-acyl-sn-glycero-3-phospholipid + H(+) [RHEA:48228]

Pathway: lipoprotein biosynthesis (N-acyl transfer) (protein modification) in Falsigemmobacter faecalis.
